Steroid biosynthesis in Vidua chalybeata

Class: Lipid metabolism. Proteins placed by automatic annotation (unreviewed entries).

Other members. Genes: Cyp17a1 (VIDCHA_R09293, A0A851KLR4)
